Protein glycosylation in Novosphingobium lindaniclasticum LE124

Class: Protein modification. Proteins placed by automatic annotation (unreviewed entries).

Other members. Genes: L284_13770 (T0HL55), L284_16260 (T0IQY7)
